Pentose and glucuronate interconversions - Burkholderia oklahomensis EO147
KEGG pathway bok00040
Organism: Burkholderia oklahomensis EO147 (Prokaryotes > Bacteria > Betaproteobacteria > Burkholderia)
Genes are placed on KEGG's reference pathway by orthology. The organism may not use every step.
Class: Metabolism > Carbohydrate metabolism

Reactions:
* UDP-glucose <=> UDP-glucuronate. UDP-glucose + H2O + 2 NAD+ <=> UDP-glucuronate + 2 NADH + 2 H+ (R00286, EC 1.1.1.22). Catalysed by UDPglucose 6-dehydrogenase: DM82_6109, DM82_2136.
* Xylitol <=> D-Xylulose. Xylitol + NAD+ <=> D-Xylulose + NADH + H+ (R01896, EC 1.1.1.9). Catalysed by D-xylulose reductase: DM82_5405.
* D-Xylulose <=> D-Xylulose 5-phosphate. ATP + D-Xylulose <=> ADP + D-Xylulose 5-phosphate (R01639, EC 2.7.1.17). Catalysed by xylulokinase: DM82_6345, DM82_210, xylB (DM82_228), xylB (DM82_5408).
* D-Glucose 1-phosphate => UDP-glucose. UTP + D-Glucose 1-phosphate <=> Diphosphate + UDP-glucose (R00289, EC 2.7.7.9). Catalysed by UTP--glucose-1-phosphate uridylyltransferase: galU (DM82_2438), galU (DM82_961), galU (DM82_5929).
* D-Altronate => 2-Dehydro-3-deoxy-D-gluconate. D-Altronate <=> 2-Dehydro-3-deoxy-D-gluconate + H2O (R01540, EC 4.2.1.7). Catalysed by altronate dehydratase large subunit: DM82_4910.
* D-Xylose => D-Xylonolactone. D-Xylose + NAD+ <=> D-Xylonolactone + NADH + H+ (R01429, EC 1.1.1.175). Catalysed by D-xylose 1-dehydrogenase: DM82_2628.
* 2,5-Dioxopentanoate => 2-Oxoglutarate. 2,5-Dioxopentanoate + NADP+ + H2O <=> 2-Oxoglutarate + NADPH + H+ (R00264, EC 1.2.1.26). Catalysed by 2,5-dioxopentanoate dehydrogenase: DM82_3410, DM82_4398, DM82_3920.
* 4-Deoxy-L-threo-hex-4-enopyranuronate <=> 5-Dehydro-4-deoxy-D-glucuronate (R13196, EC 4.2.99.25). Catalysed by unsaturated pyranuronate lyase: DM82_6078.
* D-Ribulose 5-phosphate <=> D-Xylulose 5-phosphate (R01529, EC 5.1.3.1). Catalysed by ribulose-phosphate 3-epimerase: rpe (DM82_2726).
* D-Ribulose <=> D-Ribulose 5-phosphate. ATP + D-Ribulose <=> ADP + D-Ribulose 5-phosphate (R01526, EC 2.7.1.16). Catalysed by ribulokinase: DM82_1255.
* D-Ribulose 1-phosphate <=> Glycerone phosphate + Glycolaldehyde (R12696, EC 4.1.2.17). Catalysed by L-fuculose-phosphate aldolase: DM82_341.
* L-Ribulose <=> L-Ribulose 5-phosphate. ATP + L-Ribulose <=> ADP + L-Ribulose 5-phosphate (R02439, EC 2.7.1.16). Catalysed by ribulokinase: DM82_1255.
* D-Arabitol <=> D-Xylulose. D-Arabitol + NAD+ <=> D-Xylulose + NADH + H+ (R05604, EC 1.1.1.11). Catalysed by D-arabinitol 4-dehydrogenase: DM82_229.
